MapMan bin: Vesicle trafficking > retrograde trafficking > Retromer-mediated protein recycling
Species: Physcomitrium patens
Database: MapMan bin assignment (MapMan store resource 542)
Identifier: 22.2.4
Parent bin: Vesicle trafficking > retrograde trafficking
Child terms with annotated genes: Vesicle trafficking > retrograde trafficking > Retromer-mediated protein recycling > Retromer complex (9); Vesicle trafficking > retrograde trafficking > Retromer-mediated protein recycling > SNX regulatory complex (2); Vesicle trafficking > retrograde trafficking > Retromer-mediated protein recycling > BLOC-1 regulatory complex (2)

Vesicle trafficking > retrograde trafficking > Retromer-mediated protein recycling > Retromer complex (9):
pp3c11_12990v3.1, pp3c17_12510v3.1, pp3c19_21460v3.1, pp3c1_6570v3.1, pp3c21_350v3.1, pp3c22_2030v3.1, pp3c2_29770v3.1, pp3c2_30900v3.1, pp3c7_13070v3.1

Vesicle trafficking > retrograde trafficking > Retromer-mediated protein recycling > SNX regulatory complex (2):
- pp3c2_34810v3.1
- pp3c4_27410v3.1

Vesicle trafficking > retrograde trafficking > Retromer-mediated protein recycling > BLOC-1 regulatory complex (2):
- pp3c20_8500v3.1
- pp3c21_3840v3.1
